Organism: Dyella marensis. Proteins placed by automatic annotation (unreviewed entries).

Sub-pathway: ppGpp from GDP
Step 1 of 1: guanosine-3',5'-bis(diphosphate) 3'-diphosphatase (EC 3.1.7.2). Genes: SAMN02799615_02827 (A0A1I2H2S0)
  guanosine 3',5'-bis(diphosphate) + H2O = GDP + diphosphate + H(+) [RHEA:14253]

Pathway: ppGpp biosynthesis (purine metabolism) in Dyella marensis.
